Proline degradation in Lentilitoribacter Alg239-R112

Genome GCF_900537175.1 (Alphaproteobacteria); 2 of 2 orthologous groups present.

- AdhE, Succinate-semialdehyde dehydrogenase (COG1012; EC 1.2.1.16): G3W54_RS01160 (WP_162651330.1, 467 aa), G3W54_RS01850 (WP_174244233.1, 503 aa), G3W54_RS05090 (WP_162652030.1, 790 aa), G3W54_RS05415 (WP_162652091.1, 500 aa), G3W54_RS05855 (WP_162652172.1, 476 aa), G3W54_RS07820 (WP_162652522.1, 469 aa), G3W54_RS09330 (WP_162652793.1, 459 aa), G3W54_RS09520 (WP_162652826.1, 493 aa), G3W54_RS09770 (WP_162652874.1, 494 aa), G3W54_RS09870 (WP_162652893.1, 497 aa), G3W54_RS11305 (WP_162653145.1, 482 aa), G3W54_RS12865 (WP_244627890.1, 502 aa), G3W54_RS13120 (WP_162653468.1, 500 aa), G3W54_RS14470 (WP_162653988.1, 484 aa), G3W54_RS16585 (WP_162654373.1, 487 aa), G3W54_RS18350 (WP_162654743.1, 678 aa)
  (1) succinate semialdehyde + NADP(+) + H2O = succinate + NADPH + 2 H(+). (2) succinate semialdehyde + NAD(+) + H2O = succinate + NADH + 2 H(+)
- PutA, Proline dehydrogenase (COG0506; EC 1.5.5.2): G3W54_RS04155 (WP_162651868.1, 1162 aa)
  L-proline + a quinone = (S)-1-pyrroline-5-carboxylate + a quinol + H(+)
